A KEGG organism pathway
Organism: Limosilactobacillus gastricus (Prokaryotes > Bacteria > Bacilli > Limosilactobacillus)
The steps and any description are KEGG's general ones. This genome's genes are matched to them by orthology.

Genes
  mutS (LG045_06935): DNA mismatch repair protein MutS [K03555]
  LG045_02845: endonuclease MutS2 [K07456]
  mutL (LG045_06930): DNA mismatch repair endonuclease MutL [K03572]
  pcrA (LG045_02260): DNA helicase PcrA [K03657; EC 5.6.2.4]
  LG045_08630: ATP-dependent DNA helicase [K03657; EC 5.6.2.4]
  LG045_05625: exodeoxyribonuclease VII large subunit [K03601; EC 3.1.11.6]
  LG045_05620: exodeoxyribonuclease VII small subunit [K03602; EC 3.1.11.6]
  recJ (LG045_06370): single-stranded-DNA-specific exonuclease RecJ [K07462; EC 3.1.-.-]
  ssb (LG045_00040): single-stranded DNA-binding protein [K03111]
  dnaE (LG045_04730): DNA polymerase III subunit alpha [K02337; EC 2.7.7.7]
  LG045_03600: PolC-type DNA polymerase III [K03763; EC 2.7.7.7]
  dnaN (LG045_00010): DNA polymerase III subunit beta [K02338; EC 2.7.7.7]
  dnaX (LG045_01350): DNA polymerase III subunit gamma/tau [K02343; EC 2.7.7.7]
  holA (LG045_06445): DNA polymerase III subunit delta [K02340; EC 2.7.7.7]
  holB (LG045_01375): DNA polymerase III subunit delta' [K02341; EC 2.7.7.7]
  LG045_01710: exonuclease [K02342; EC 2.7.7.7]
  ligA (LG045_02265): NAD-dependent DNA ligase LigA [K01972; EC 6.5.1.2]

Name of this pathway: Mismatch repair - Limosilactobacillus gastricus
KEGG pathway lgas03430
Class: Genetic Information Processing > Replication and repair
